Pathway: Vancomycin resistance - Gemella sp. oral taxon 928
KEGG pathway got01502
Organism: Gemella sp. oral taxon 928 (Prokaryotes > Bacteria > Bacilli > Gemella)
Genes are placed on KEGG's reference pathway by orthology. The organism may not use every step.
Class: Human Diseases > Drug resistance: antimicrobial

Interactions and regulation (reference wiring, genes placed by orthology)
* AXE85_00520 [vanRB] induces expression of AXE85_07790 [vanY].

Genes
* AXE85_00520: two-component system response regulator [K18344]
* ddl (AXE85_04240): D-alanine--D-alanine ligase [K01921; EC 6.3.2.4]
* AXE85_04010: alanine racemase [K01775; EC 5.1.1.1]
* AXE85_04235: UDP-N-acetylmuramoyl-tripeptide--D-alanyl-D-alanine ligase [K01929; EC 6.3.2.10]
* AXE85_03555: phospho-N-acetylmuramoyl-pentapeptide-transferase [K01000; EC 2.7.8.13]
* AXE85_06280: UDP-N-acetylglucosamine--N-acetylmuramyl-(pentapeptide) pyrophosphoryl-undecaprenol N-acetylglucosamine transferase [K02563; EC 2.4.1.227]
* AXE85_07790: D-alanyl-D-alanine carboxypeptidase [K07260; EC 3.4.17.14]
